Pathway: Atrazine degradation - Enterobacter adelaidei
KEGG pathway eax00791
Organism: Enterobacter adelaidei (Prokaryotes > Bacteria > Enterobacteria > Enterobacter)
Derived from the reference map by orthology, which does not show that the pathway is active here.
Only part of this genome's gene assignments is listed here.
Class: Metabolism > Xenobiotics biodegradation and metabolism

Reactions:
* Urea => CO2. Urea + H2O <=> CO2 + 2 Ammonia (R00131, EC 3.5.1.5). Catalysed by urease subunit alpha: ureC (AAHF05_19330); urease subunit beta: AAHF05_19325; urease subunit gamma: AAHF05_19320.
* Urea => HCO3-. Urea + 2 H2O <=> HCO3- + 2 Ammonia (R13420, EC 3.5.1.5). Catalysed by urease subunit alpha: ureC; urease subunit beta: AAHF05_19325; urease subunit gamma: AAHF05_19320.
